Path2Models BMID000000140792: Chloroalkane and chloroalkene degradation
Organism: Drosophila sechellia
5 reactions and 4 genes.
The model assigns no subsystems; reactions are grouped by the KEGG pathway of their KEGG reaction, so a group may be only a fragment of its pathway. Arrows are two-way because the pipeline did not curate directions.

1. trans-3-Chloro-2-propene-1-ol:NAD+ oxidoreductase (MNXR15972_i), EC 1.1.1.1
   H(+) + NADH(2-) + trans-3-Chloroallyl aldehyde <-> 3-chloroprop-2-en-1-ol + NAD(+)  (intracellular)
   Genes: Adh or Fdh
   KEGG R05233

2. cis-3-chloro-2-propene-1-ol:NAD+ oxidoreductase (MNXR15973_i), EC 1.1.1.1
   H(+) + NADH(2-) + cis-3-Chloroallyl aldehyde <-> cis-3-chloroprop-2-en-1-ol + NAD(+)  (intracellular)
   Genes: Adh or Fdh
   KEGG R05234

3. Chloroacetaldehyde:NAD+ oxidoreductase (MNXR16009_i), EC 1.2.1.-, 1.2.1.3
   2 H(+) + NADH(2-) + chloroacetate <-> chloroacetaldehyde + H2O + NAD(+)  (intracellular)
   Genes: LOC6617108 or Aldh
   KEGG R05286

4. R05237 (MNXR15975_i), EC 1.2.1.3
   H2O + trans-3-Chloroallyl aldehyde <-> 2 H(+) + 3-chloroacrylate  (intracellular)
   Genes: LOC6617108 or Aldh
   KEGG R05237

5. R05238 (MNXR59811_i), EC 1.2.1.3
   H2O + cis-3-Chloroallyl aldehyde <-> 2 H(+) + cis-3-Chloroacrylic acid  (intracellular)
   Genes: LOC6617108 or Aldh
   KEGG R05238